Tyrosine metabolism - Actinomadura parvosata subsp. kistnae
KEGG pathway noa00350
Organism: Actinomadura parvosata subsp. kistnae (Prokaryotes > Bacteria > Actinomycetota > Nonomuraea)
Projected from a reference pathway through KEGG orthologs, so not all of it need apply to this organism.
Only part of this genome's gene assignments is listed here.
Class: Metabolism > Amino acid metabolism

[Tyrosine degradation, tyrosine => homogentisate (module M00044, partly present)]
(1) L-Tyrosine <=> 3-(4-Hydroxyphenyl)pyruvate. L-Tyrosine + 2-Oxoglutarate <=> 3-(4-Hydroxyphenyl)pyruvate + L-Glutamate (R00734, EC 2.6.1.1, 2.6.1.9). Catalysed by aspartate aminotransferase: BKM31_40755, BKM31_46495; histidinol-phosphate aminotransferase: BKM31_27960, BKM31_44065.
(2) 3-(4-Hydroxyphenyl)pyruvate => Homogentisate. 3-(4-Hydroxyphenyl)pyruvate + Oxygen <=> Homogentisate + CO2 (R02521, EC 1.13.11.27). Catalysed by 4-hydroxyphenylpyruvate dioxygenase: BKM31_51170.
(3) Homogentisate => 4-Maleylacetoacetate. Homogentisate + Oxygen <=> 4-Maleylacetoacetate (R02519, EC 1.13.11.5). Catalysed by homogentisate 1,2-dioxygenase: BKM31_49180.
(4) 4-Maleylacetoacetate => 4-Fumarylacetoacetate. Reaction R03181.
(5) 4-Fumarylacetoacetate => Acetoacetate + Fumarate. Acetoacetate + Fumarate <=> 4-Fumarylacetoacetate + H2O (R01364, EC 3.7.1.2). Catalysed by fumarylacetoacetase: BKM31_49170.

[Further reactions]
  3,4-Dihydroxy-L-phenylalanine => Dopamine. 3,4-Dihydroxy-L-phenylalanine <=> Dopamine + CO2 (R02080, EC 4.1.1.28). Catalysed by aromatic-L-amino-acid/L-tryptophan decarboxylase: BKM31_24305, BKM31_57535.
  L-Tyrosine => Tyramine. L-Tyrosine <=> Tyramine + CO2 (R00736, EC 4.1.1.28). Catalysed by aromatic-L-amino-acid/L-tryptophan decarboxylase: BKM31_24305, BKM31_57535.
  Tyramine => 4-Hydroxyphenylacetaldehyde. Tyramine + H2O + Oxygen <=> 4-Hydroxyphenylacetaldehyde + Ammonia + Hydrogen peroxide (R02382, EC 1.4.3.21, 1.4.3.4). Catalysed by monoamine oxidase: BKM31_14485, BKM31_53175; primary-amine oxidase: BKM31_30940, BKM31_31400.
  2,5-Dihydroxybenzoate => Maleylpyruvate. 2,5-Dihydroxybenzoate + Oxygen <=> Maleylpyruvate (R02656, EC 1.13.11.4). Catalysed by gentisate 1,2-dioxygenase: BKM31_03420.
  Maleylpyruvate <=> 3-Fumarylpyruvate (R03868, EC 5.2.1.4). Catalysed by maleylpyruvate isomerase: BKM31_03430, BKM31_05350.
  3-Fumarylpyruvate => Pyruvate + Fumarate. 3-Fumarylpyruvate + H2O <=> Fumarate + Pyruvate (R01085, EC 3.7.1.5). Catalysed by acylpyruvate hydrolase: BKM31_03425.
  Succinate semialdehyde => Succinate. Succinate semialdehyde + NAD+ + H2O <=> Succinate + NADH + H+ (R00713, EC 1.2.1.16). Catalysed by succinate-semialdehyde dehydrogenase / glutarate-semialdehyde dehydrogenase: BKM31_20785, gabD2 (BKM31_40205).
  Succinate semialdehyde => Succinate. Succinate semialdehyde + NADP+ + H2O <=> Succinate + NADPH + H+ (R00714, EC 1.2.1.16, 1.2.1.79). Catalysed by succinate-semialdehyde dehydrogenase / glutarate-semialdehyde dehydrogenase: BKM31_20785, gabD2.
  Dopamine => 3,4-Dihydroxyphenylacetaldehyde. Dopamine + H2O + Oxygen <=> 3,4-Dihydroxyphenylacetaldehyde + Ammonia + Hydrogen peroxide (R04300, EC 1.4.3.21, 1.4.3.4). Catalysed by monoamine oxidase: BKM31_14485, BKM31_53175; primary-amine oxidase: BKM31_30940, BKM31_31400.
  3-Methoxytyramine => 3-Methoxy-4-hydroxyphenylacetaldehyde. 3-Methoxytyramine + H2O + Oxygen <=> 3-Methoxy-4-hydroxyphenylacetaldehyde + Hydrogen peroxide + Ammonia (R04890, EC 1.4.3.4). Catalysed by monoamine oxidase: BKM31_14485, BKM31_53175.
  L-Noradrenaline => 3,4-Dihydroxymandelaldehyde. L-Noradrenaline + H2O + Oxygen <=> 3,4-Dihydroxymandelaldehyde + Ammonia + Hydrogen peroxide (R02532, EC 1.4.3.4). Catalysed by monoamine oxidase: BKM31_14485, BKM31_53175.
  L-Normetanephrine => 3-Methoxy-4-hydroxyphenylglycolaldehyde. L-Normetanephrine + H2O + Oxygen <=> 3-Methoxy-4-hydroxyphenylglycolaldehyde + Ammonia + Hydrogen peroxide (R04893, EC 1.4.3.4). Catalysed by monoamine oxidase: BKM31_14485, BKM31_53175.
  L-Adrenaline => 3,4-Dihydroxymandelaldehyde. L-Adrenaline + H2O + Oxygen <=> 3,4-Dihydroxymandelaldehyde + Methylamine + Hydrogen peroxide (R02919, EC 1.4.3.4). Catalysed by monoamine oxidase: BKM31_14485, BKM31_53175.
  L-Metanephrine => 3-Methoxy-4-hydroxyphenylglycolaldehyde. L-Metanephrine + H2O + Oxygen <=> 3-Methoxy-4-hydroxyphenylglycolaldehyde + Hydrogen peroxide + Methylamine (R04894, EC 1.4.3.4). Catalysed by monoamine oxidase: BKM31_14485, BKM31_53175.
  3,4-Dihydroxyphenylethyleneglycol <=> 3,4-Dihydroxymandelaldehyde. 3,4-Dihydroxyphenylethyleneglycol + NAD+ <=> 3,4-Dihydroxymandelaldehyde + NADH + H+ (R04880, EC 1.1.1.1). Catalysed by S-(hydroxymethyl)glutathione dehydrogenase / alcohol dehydrogenase: BKM31_16720, BKM31_34750, BKM31_52750; alcohol dehydrogenase, propanol-preferring: BKM31_18300, BKM31_26685.
